Folate metabolism in Campylobacter ureolyticus CIT007
Subsystem of AGORA2 Campylobacter ureolyticus CIT007, a genome-scale metabolic model of Campylobacter ureolyticus CIT007, version 2.01. It holds 20 reactions and 11 genes.

1. 4-amino-4-deoxychorismate synthase (ADCS), EC 2.6.1.85
   chorismate + L-glutamine -> 4-amino-4-deoxychorismate + L-glutamate  (cytosol)
   Genes: Campylobacter_ureolyticus_CIT007__.RAST.CDS.473
   MetaNetX MNXR30623

2. dihydrofolate synthase (DHFS), EC 6.3.2.12
   ATP + Dihydropteroate + L-glutamate -> ADP + 7,8-Dihydrofolate + H+ + phosphate  (cytosol)
   Genes: Campylobacter_ureolyticus_CIT007__.RAST.CDS.53 and Campylobacter_ureolyticus_CIT007__.RAST.CDS.53
   MetaNetX MNXR32670

3. dihydrofolate reductase (DHFOR2), EC 1.5.1.3
   7,8-Dihydrofolate + NADP+ <-> Folate + NADPH  (cytosol)
   Genes: Campylobacter_ureolyticus_CIT007__.RAST.CDS.225
   MetaNetX MNXR2269

4. Dihydrofolate Reductase (DHFR), EC 1.5.1.3
   7,8-Dihydrofolate + H+ + NADPH <-> NADP+ + 5,6,7,8-Tetrahydrofolate  (cytosol)
   Genes: Campylobacter_ureolyticus_CIT007__.RAST.CDS.225
   Rhea 15012; KEGG R00939; MetaNetX MNXR97401

5. TetrahydrofolateL-glutamate gamma-ligase (ADP-forming) (FPGS_tm), EC 6.3.2.17
   ATP + L-glutamate + 5,6,7,8-Tetrahydrofolate -> ADP + H+ + phosphate + Tetrahydrofolyl-[Glu](2)  (cytosol)
   Genes: Campylobacter_ureolyticus_CIT007__.RAST.CDS.53 and Campylobacter_ureolyticus_CIT007__.RAST.CDS.53
   MetaNetX MNXR82872

6. Folylpolyglutamate Synthetase (10Fthf) (FPGS7), EC 6.3.2.17
   10-Formyltetrahydrofolate + ATP + 4 L-glutamate -> 10-formyltetrahydrofolate-[Glu](5) + ADP + 3 H2O + H+ + phosphate  (cytosol)
   Genes: Campylobacter_ureolyticus_CIT007__.RAST.CDS.53 and Campylobacter_ureolyticus_CIT007__.RAST.CDS.53
   MetaNetX MNXR81305

7. alkaline phosphatase (Dihydroneopterin) (AKP1), EC 3.1.3.1
   7,8-dihydroneopterin 3-triphosphate(4-) + 3 H2O -> Dihydroneopterin + 2 H+ + 3 phosphate  (cytosol)
   Genes: Campylobacter_ureolyticus_CIT007__.RAST.CDS.584
   MetaNetX MNXR603

8. dihydroneopterin aldolase (DHNPA), EC 4.1.2.25
   Dihydroneopterin -> 2-Amino-4-hydroxy-6-hydroxymethyl-7,8-dihydropteridine + glycolaldehyde  (cytosol)
   Genes: Campylobacter_ureolyticus_CIT007__.RAST.CDS.1054
   MetaNetX MNXR1567

9. dihydropteroate synthase (DHPS), EC 2.5.1.15
   2-Amino-4-hydroxy-6-hydroxymethyl-7,8-dihydropteridine + 4-Aminobenzoate -> Dihydropteroate + H2O  (cytosol)
   Genes: Campylobacter_ureolyticus_CIT007__.RAST.CDS.225
   MetaNetX MNXR1587

10. 2-amino-4-hydroxy-6-hydroxymethyldihydropteridine diphosphokinase (HPPK), EC 2.7.6.3
   2-Amino-4-hydroxy-6-hydroxymethyl-7,8-dihydropteridine + ATP -> 2-Amino-4-hydroxy-6-hydroxymethyl-7,8-dihydropteridine diphosphate + AMP + H+  (cytosol)
   Genes: Campylobacter_ureolyticus_CIT007__.RAST.CDS.1432
   MetaNetX MNXR55638

11. dihydropteroate synthase (FOLD3), EC 2.5.1.15
   2-Amino-4-hydroxy-6-hydroxymethyl-7,8-dihydropteridine diphosphate + 4-Aminobenzoate -> Dihydropteroate + Diphosphate  (cytosol)
   Genes: Campylobacter_ureolyticus_CIT007__.RAST.CDS.225
   MetaNetX MNXR69004

12. 5-Formethyltetrahydrofolate Cyclo-Ligase (FTHFCL), EC 6.3.3.2
   5-formyltetrahydrofolate(2-) + ATP -> ADP + 5,10-Methenyltetrahydrofolate + phosphate  (cytosol)
   Genes: Campylobacter_ureolyticus_CIT007__.RAST.CDS.738
   Rhea 10491; KEGG R02301; MetaNetX MNXR99668

13. Methenyltetrahydrofolate Cyclohydrolase (MTHFC), EC 3.5.4.9
   H2O + 5,10-Methenyltetrahydrofolate <-> 10-Formyltetrahydrofolate + H+  (cytosol)
   Genes: Campylobacter_ureolyticus_CIT007__.RAST.CDS.776 and Campylobacter_ureolyticus_CIT007__.RAST.CDS.776
   Rhea 23703; KEGG R01655; MetaNetX MNXR101748

14. formyltetrahydrofolate deformylase (FTHFD), EC 3.5.1.10
   10-Formyltetrahydrofolate + H2O -> Formate + H+ + 5,6,7,8-Tetrahydrofolate  (cytosol)
   Genes: Campylobacter_ureolyticus_CIT007__.RAST.CDS.1237
   MetaNetX MNXR2317

15. Methylenetetrahydrofolate Dehydrogenase (NADP) (MTHFD), EC 1.5.1.5
   5,10-Methylenetetrahydrofolate + NADP+ <-> 5,10-Methenyltetrahydrofolate + NADPH  (cytosol)
   Genes: Campylobacter_ureolyticus_CIT007__.RAST.CDS.776 and Campylobacter_ureolyticus_CIT007__.RAST.CDS.776
   Rhea 22815; KEGG R01220; MetaNetX MNXR101749

16. methylenetetrahydrofolate reductase NADPH2 (METFR), EC 1.5.1.20
   5-Methyltetrahydrofolate + NADP+ <-> 2 H+ + 5,10-Methylenetetrahydrofolate + NADPH  (cytosol)
   Genes: Campylobacter_ureolyticus_CIT007__.RAST.CDS.1051
   MetaNetX MNXR3645

17. GTP 7, 8-8, 9-Dihydrolase (r0120), EC 3.5.4.16
   GTP + H2O -> Formamidopyrimidine nucleoside triphosphate  (cytosol)
   Genes: Campylobacter_ureolyticus_CIT007__.RAST.CDS.956
   MetaNetX MNXR2834

18. Formamidopyrimidine Nucleoside Triphosphate 7, 8-8, 9-Dihydrolase (r0775), EC 3.5.4.16
   Formamidopyrimidine nucleoside triphosphate + H2O -> 2,5-Diaminopyrimidine nucleoside triphosphate + Formate + H+  (cytosol)
   Genes: Campylobacter_ureolyticus_CIT007__.RAST.CDS.956
   MetaNetX MNXR85297

19. GTP 7, 8-8, 9-Dihydrolase (r0777), EC 3.5.4.16
   2,5-Diaminopyrimidine nucleoside triphosphate -> 2,5-Diamino-6-(5-triphosphoryl-3,4-trihydroxy-2-oxopentyl)- amino-4-oxopyrimidine  (cytosol)
   Genes: Campylobacter_ureolyticus_CIT007__.RAST.CDS.956
   MetaNetX MNXR74388

20. 2-Amino-4-Hydroxy-6- (Erythro-1, 2, 3-Trihydroxypropyl) Dihydropteridine Triphosphate 7, 8-8, 9-Dihydrolase (r0708), EC 3.5.4.16
   7,8-dihydroneopterin 3-triphosphate(4-) + H2O -> 2,5-Diamino-6-(5-triphosphoryl-3,4-trihydroxy-2-oxopentyl)- amino-4-oxopyrimidine  (cytosol)
   Genes: Campylobacter_ureolyticus_CIT007__.RAST.CDS.956
   MetaNetX MNXR74304

Genes: Campylobacter_ureolyticus_CIT007__.RAST.CDS.473, Campylobacter_ureolyticus_CIT007__.RAST.CDS.584, Campylobacter_ureolyticus_CIT007__.RAST.CDS.225, Campylobacter_ureolyticus_CIT007__.RAST.CDS.53, Campylobacter_ureolyticus_CIT007__.RAST.CDS.1054, Campylobacter_ureolyticus_CIT007__.RAST.CDS.738, Campylobacter_ureolyticus_CIT007__.RAST.CDS.1237, Campylobacter_ureolyticus_CIT007__.RAST.CDS.1432, Campylobacter_ureolyticus_CIT007__.RAST.CDS.1051, Campylobacter_ureolyticus_CIT007__.RAST.CDS.776, Campylobacter_ureolyticus_CIT007__.RAST.CDS.956